A KEGG organism pathway
Organism: Lacipirellula limnantheis (Prokaryotes > Bacteria > Planctomycetota > Lacipirellula)
Projected from a reference pathway through KEGG orthologs, so not all of it need apply to this organism.

[Reaction sequence 1]
1) Phosphatidylethanolamine => Phosphatidyl-N-methylethanolamine. S-Adenosyl-L-methionine + Phosphatidylethanolamine <=> S-Adenosyl-L-homocysteine + Phosphatidyl-N-methylethanolamine (R02056, EC 2.1.1.17). Catalysed by phosphatidylethanolamine/phosphatidyl-N-methylethanolamine N-methyltransferase: rsmA_1 (I41_13500).
2) Phosphatidyl-N-methylethanolamine => Phosphatidyl-N-dimethylethanolamine. S-Adenosyl-L-methionine + Phosphatidyl-N-methylethanolamine <=> S-Adenosyl-L-homocysteine + Phosphatidyl-N-dimethylethanolamine (R03424, EC 2.1.1.71). Catalysed by phosphatidylethanolamine/phosphatidyl-N-methylethanolamine N-methyltransferase: rsmA_1.
3) Phosphatidyl-N-dimethylethanolamine => Phosphatidylcholine. S-Adenosyl-L-methionine + Phosphatidyl-N-dimethylethanolamine <=> S-Adenosyl-L-homocysteine + Phosphatidylcholine (R01320, EC 2.1.1.71). Catalysed by phosphatidylethanolamine/phosphatidyl-N-methylethanolamine N-methyltransferase: rsmA_1.

[Reaction sequence 2]
1) Phosphatidate => CDP-diacylglycerol. CTP + Phosphatidate <=> Diphosphate + CDP-diacylglycerol (R01799, EC 2.7.7.41). Catalysed by phosphatidate cytidylyltransferase: cdsA_1 (I41_13040), cdsA_2 (I41_31320).
2) CDP-diacylglycerol => Phosphatidylserine. CDP-diacylglycerol + L-Serine <=> CMP + Phosphatidylserine (R01800, EC 2.7.8.8). Catalysed by CDP-diacylglycerol---serine O-phosphatidyltransferase: I41_42000.
3) Phosphatidylserine => Phosphatidylethanolamine. Phosphatidylserine <=> Phosphatidylethanolamine + CO2 (R02055, EC 4.1.1.65). Catalysed by phosphatidylserine decarboxylase: I41_41990.

[Further reactions]
- Phosphatidylcholine => Choline phosphate + 1,2-Diacyl-sn-glycerol. Phosphatidylcholine + H2O <=> 1,2-Diacyl-sn-glycerol + Choline phosphate (R01312, EC 3.1.4.3). Catalysed by phospholipase C: plcN (I41_36080).
- sn-Glycero-3-phosphocholine => sn-Glycerol 3-phosphate + Choline. sn-Glycero-3-phosphocholine + H2O <=> Choline + sn-Glycerol 3-phosphate (R01030, EC 3.1.4.46). Catalysed by glycerophosphoryl diester phosphodiesterase: glpQ1 (I41_01820).
- 1-Acyl-sn-glycerol 3-phosphate => Phosphatidate. Phosphatidate + CoA <=> 1-Acyl-sn-glycerol 3-phosphate + Acyl-CoA (R02241, EC 2.3.1.51). Catalysed by 1-acyl-sn-glycerol-3-phosphate acyltransferase: I41_50640.
- sn-Glycerol 3-phosphate <=> Glycerone phosphate. sn-Glycerol 3-phosphate + FAD <=> Glycerone phosphate + FADH2 (R00848, EC 1.1.5.3). Catalysed by glycerol-3-phosphate dehydrogenase: glpD (I41_01770), glpA (I41_48290).
- Phosphatidylethanolamine => Ethanolamine phosphate + 1,2-Diacyl-sn-glycerol. Phosphatidylethanolamine + H2O <=> 1,2-Diacyl-sn-glycerol + Ethanolamine phosphate (R02052, EC 3.1.4.3). Catalysed by phospholipase C: plcN.
- Ethanolamine <=> Acetaldehyde. Ethanolamine <=> Acetaldehyde + Ammonia (R00749, EC 4.3.1.7). Catalysed by ethanolamine ammonia-lyase large subunit: eutB (I41_33510); ethanolamine ammonia-lyase small subunit: eutC (I41_33500).
- sn-Glycero-3-phosphoethanolamine => Ethanolamine + sn-Glycerol 3-phosphate. sn-Glycero-3-phosphoethanolamine + H2O <=> Ethanolamine + sn-Glycerol 3-phosphate (R01470, EC 3.1.4.46). Catalysed by glycerophosphoryl diester phosphodiesterase: glpQ1.
- 2-Acyl-sn-glycero-3-phosphoethanolamine => Phosphatidylethanolamine. Acyl-[acyl-carrier protein] + 2-Acyl-sn-glycero-3-phosphoethanolamine <=> Acyl-carrier protein + Phosphatidylethanolamine (R04864, EC 2.3.1.40). Catalysed by acyl-[acyl-carrier-protein]-phospholipid O-acyltransferase / long-chain-fatty-acid--[acyl-carrier-protein] ligase: aas (I41_19430).
- CDP-diacylglycerol => Phosphatidylglycerophosphate. CDP-diacylglycerol + sn-Glycerol 3-phosphate <=> CMP + Phosphatidylglycerophosphate (R01801, EC 2.7.8.5). Catalysed by CDP-diacylglycerol---glycerol-3-phosphate 3-phosphatidyltransferase: pgsA (I41_21030).
- Phosphatidylglycerophosphate => Phosphatidylglycerol. Phosphatidylglycerophosphate + H2O <=> Phosphatidylglycerol + Orthophosphate (R02029, EC 3.1.3.27). Catalysed by phosphatidylglycerophosphatase A: pgpA (I41_00840).
- Phosphatidylglycerol => 1,2-Diacyl-sn-glycerol + 1,2-Diacyl-sn-glycerol. Phosphatidylglycerol + H2O <=> 1,2-Diacyl-sn-glycerol + sn-Glycerol 3-phosphate (R02027, EC 3.1.4.3). Catalysed by phospholipase C: plcN.
- Phosphatidylglycerol => Cardiolipin. 2 Phosphatidylglycerol <=> Cardiolipin + Glycerol (R07390, EC 2.7.8.-). Catalysed by cardiolipin synthase A/B: cls_1 (I41_26870), cls_2 (I41_43510).

This pathway is Glycerophospholipid metabolism - Lacipirellula limnantheis.
KEGG pathway llh00564
Class: Metabolism > Lipid metabolism

[Modules complete in this genome]
- Phosphatidylcholine (PC) biosynthesis, PE => PC (M00091)
- Phosphatidylethanolamine (PE) biosynthesis, PA => PS => PE (M00093)
